Pathway: Biosynthesis of unsaturated fatty acids - Drosophila sechellia
KEGG pathway dse01040
Organism: Drosophila sechellia (Eukaryotes > Animals > Insects > Diptera)
Genes are placed on KEGG's reference pathway by orthology. The organism may not use every step.
Class: Metabolism > Lipid metabolism

## beta-Oxidation, peroxisome, VLCFA (module M00861, partly present)
(1) (6Z,9Z,12Z,15Z,18Z,21Z)-Tetracosahexaenoyl-CoA => (2E,6Z,9Z,12Z,15Z,18Z,21Z)-Tetracosaheptaenoyl-CoA. Reaction R07934. No gene is listed for this step.
(2) (2E,6Z,9Z,12Z,15Z,18Z,21Z)-Tetracosaheptaenoyl-CoA => (3R,6Z,9Z,12Z,15Z,18Z,21Z)-3-Hydroxytetracosahexaenoyl-CoA. (3R,6Z,9Z,12Z,15Z,18Z,21Z)-3-Hydroxytetracosahexaenoyl-CoA <=> (2E,6Z,9Z,12Z,15Z,18Z,21Z)-Tetracosaheptaenoyl-CoA + H2O (R07935, EC 4.2.1.119). Catalysed by (3R)-3-hydroxyacyl-CoA dehydrogenase / 3a,7a,12a-trihydroxy-5b-cholest-24-enoyl-CoA hydratase / enoyl-CoA hydratase 2: Mfe2 (116802232).
(3) (3R,6Z,9Z,12Z,15Z,18Z,21Z)-3-Hydroxytetracosahexaenoyl-CoA => (6Z,9Z,12Z,15Z,18Z,21Z)-3-Oxotetracosahexaenoyl-CoA. (3R,6Z,9Z,12Z,15Z,18Z,21Z)-3-Hydroxytetracosahexaenoyl-CoA + NAD+ <=> (6Z,9Z,12Z,15Z,18Z,21Z)-3-Oxotetracosahexaenoyl-CoA + NADH + H+ (R07936, EC 1.1.1.-). Catalysed by (3R)-3-hydroxyacyl-CoA dehydrogenase / 3a,7a,12a-trihydroxy-5b-cholest-24-enoyl-CoA hydratase / enoyl-CoA hydratase 2: Mfe2.
(4) (6Z,9Z,12Z,15Z,18Z,21Z)-3-Oxotetracosahexaenoyl-CoA => (4Z,7Z,10Z,13Z,16Z,19Z)-Docosahexaenoyl-CoA. (4Z,7Z,10Z,13Z,16Z,19Z)-Docosahexaenoyl-CoA + Acetyl-CoA <=> CoA + (6Z,9Z,12Z,15Z,18Z,21Z)-3-Oxotetracosahexaenoyl-CoA (R07937, EC 2.3.1.176). Catalysed by sterol carrier protein 2: 6614595, ScpX (6614596).
(5) New starting compound: (6Z,9Z,12Z,15Z,18Z)-Tetracosapentaenoyl-CoA => (2E,6Z,9Z,12Z,15Z,18Z)-Tetracosahexaenoyl-CoA. Reaction R07950. No gene is listed for this step.
(6) (2E,6Z,9Z,12Z,15Z,18Z)-Tetracosahexaenoyl-CoA => (3R,6Z,9Z,12Z,15Z,18Z)-3-Hydroxytetracosapentaenoyl-CoA. (3R,6Z,9Z,12Z,15Z,18Z)-3-Hydroxytetracosapentaenoyl-CoA <=> (2E,6Z,9Z,12Z,15Z,18Z)-Tetracosahexaenoyl-CoA + H2O (R07951, EC 4.2.1.119). Catalysed by (3R)-3-hydroxyacyl-CoA dehydrogenase / 3a,7a,12a-trihydroxy-5b-cholest-24-enoyl-CoA hydratase / enoyl-CoA hydratase 2: Mfe2.
(7) (3R,6Z,9Z,12Z,15Z,18Z)-3-Hydroxytetracosapentaenoyl-CoA => (6Z,9Z,12Z,15Z,18Z)-3-Oxotetracosapentaenoyl-CoA. (3R,6Z,9Z,12Z,15Z,18Z)-3-Hydroxytetracosapentaenoyl-CoA + NAD+ <=> (6Z,9Z,12Z,15Z,18Z)-3-Oxotetracosapentaenoyl-CoA + NADH + H+ (R07952, EC 1.1.1.-). Catalysed by (3R)-3-hydroxyacyl-CoA dehydrogenase / 3a,7a,12a-trihydroxy-5b-cholest-24-enoyl-CoA hydratase / enoyl-CoA hydratase 2: Mfe2.
(8) (6Z,9Z,12Z,15Z,18Z)-3-Oxotetracosapentaenoyl-CoA => (4Z,7Z,10Z,13Z,16Z)-Docosapentaenoyl-CoA. (4Z,7Z,10Z,13Z,16Z)-Docosapentaenoyl-CoA + Acetyl-CoA <=> CoA + (6Z,9Z,12Z,15Z,18Z)-3-Oxotetracosapentaenoyl-CoA (R07953, EC 2.3.1.176). Catalysed by sterol carrier protein 2: 6614595, ScpX.

## Further reactions
  Palmitoyl-CoA => 3-Oxostearoyl-CoA + CO2 + CoA. Malonyl-CoA + Palmitoyl-CoA <=> 3-Oxostearoyl-CoA + CoA + CO2 (R07758, EC 2.3.1.199). Catalysed by elongation of very long chain fatty acids protein 6: Baldspot (6605991).
  3-Oxostearoyl-CoA + NADPH + H+ => NADP+ + 3-Hydroxyoctadecanoyl-CoA. 3-Oxostearoyl-CoA + NADPH + H+ <=> 3-Hydroxyoctadecanoyl-CoA + NADP+ (R07759, EC 1.1.1.330). Catalysed by 17beta-estradiol 17-dehydrogenase / very-long-chain 3-oxoacyl-CoA reductase: spidey (6620253).
  3-Hydroxyoctadecanoyl-CoA => (2E)-Octadecenoyl-CoA. 3-Hydroxyoctadecanoyl-CoA <=> (2E)-Octadecenoyl-CoA + H2O (R07760, EC 4.2.1.134). Catalysed by very-long-chain (3R)-3-hydroxyacyl-CoA dehydratase: Hacd1 (6617692), Hacd2 (6617873).
  NADPH + H+ + (2E)-Octadecenoyl-CoA => Stearoyl-CoA. (2E)-Octadecenoyl-CoA + NADPH + H+ <=> Stearoyl-CoA + NADP+ (R07761, EC 1.3.1.93). Catalysed by very-long-chain enoyl-CoA reductase: Sc2 (6610677).
  Stearoyl-CoA => Oleoyl-CoA. Stearoyl-CoA + 2 Ferrocytochrome b5 + Oxygen + 2 H+ <=> Oleoyl-CoA + 2 Ferricytochrome b5 + 2 H2O (R02222, EC 1.14.19.1). Catalysed by stearoyl-CoA desaturase (Delta-9 desaturase): Fad2 (6605203), 6606556, Desat1 (6606657), Desat2 (6606660), 6612832, 6612833, 6612834.
  Palmitoyl-CoA => Palmitoleoyl-CoA. Palmitoyl-CoA + 2 Ferrocytochrome b5 + Oxygen + 2 H+ <=> Palmitoleoyl-CoA + 2 Ferricytochrome b5 + 2 H2O (R12173, EC 1.14.19.1). Catalysed by stearoyl-CoA desaturase (Delta-9 desaturase): Fad2, 6606556, Desat1, Desat2, 6612832, 6612833, 6612834.

## Other genes on the map
  Elo68beta (6605225): elongation of very long chain fatty acids protein 4 [K10249; EC 2.3.1.199]
  Elo68alpha (6605226): elongation of very long chain fatty acids protein 4 [K10249; EC 2.3.1.199]
  6613830: elongation of very long chain fatty acids protein AAEL008004 isoform X1 [K10250; EC 2.3.1.199]
  6613833: elongation of very long chain fatty acids protein AAEL008004 [K10250; EC 2.3.1.199]
  Elovl7 (6614313): elongation of very long chain fatty acids protein AAEL008004 isoform X1 [K10250; EC 2.3.1.199]
  ACOX1 (6609687): probable peroxisomal acyl-coenzyme
  Acox3 (6613625): peroxisomal acyl-coenzyme
  6614674: peroxisomal acyl-coenzyme
  Acox57D-p (6615379): probable peroxisomal acyl-coenzyme
  Acox57D-d (6615380): probable peroxisomal acyl-coenzyme
  6618942: probable peroxisomal acyl-coenzyme

## Modules complete in this genome
  Fatty acid elongation in endoplasmic reticulum (M00415)
